ammonium transport

Organism: Fragaria vesca subsp. Vesca
Source: Fvesca_vescaCyc enzyme list, placed on PMN pathways by enzyme name (computationally predicted pathway/genome database)

Steps:
1. ammonium [out] => ammonium [in]
   enzyme: ammonium transporter, encoded by FvH4_2g20250, FvH4_2g29590, FvH4_4g05160, FvH4_5g30820, FvH4_1g10970, FvH4_1g25720

Genes (6): FvH4_2g20250, FvH4_2g29590, FvH4_4g05160, FvH4_5g30820, FvH4_1g10970, FvH4_1g25720

Identifier: PWY-5986
Pathway class: Nitrogen Compound Metabolism; Transport
Evidence in the reference record: experimental
References: PMID 17026539

Summary (from the reference record of this pathway):
Ammonium transport is necessary to transport ammonium from the soil into the root plasma. They play a role in making available ammonium for several metabolic processes, like the conversion of glycine to serine in the photorespiratory nitrogen cycle, deamination of pheylalanine, and degradation of amino acids. The protonated form of ammonium is the one that is available from the soil. It is common in the cytosol, mitochondria, vacoules and in the phloem and xylem of plants. Physiological studies have shown that there are two types of ammonium transporters, HAT and LAT i.e high and low affinity transporters in plants [PMID 1261225]. The expression of these transporters in shoots and roots indicate that they could be involved in intracellular transport within the plant in addition to transporting ammonium from the soil across the root plasma membrane [PMID 14701935]. These are transmembrane proteins belonging to ammonium transporter/methylamine permease/rhesus (AMT/MEP/Rh) protein family, present in all organisms [PMID 17026539].
